# Amino acid metabolism > biosynthesis > shikimate family > shikimate pathway

Organism: Chara braunii
Source: MapMan bin assignment (PLAZA 5.0)

Amino acid metabolism > biosynthesis > shikimate family > shikimate pathway > 3-deoxy-D-arabino-heptulosonate 7-phosphate (DAHP) synthase (2):
CBR_g23362, CBR_g32659

Amino acid metabolism > biosynthesis > shikimate family > shikimate pathway > 3-dehydroquinate synthase (1):
GCP1

Amino acid metabolism > biosynthesis > shikimate family > shikimate pathway > 3-dehydroquinate dehydratase and shikimate dehydrogenase (1):
CBR_g20188

Amino acid metabolism > biosynthesis > shikimate family > shikimate pathway > shikimate kinase (1):
CBR_g2957

Amino acid metabolism > biosynthesis > shikimate family > shikimate pathway > 5-enolpyruvyl-shikimate 3-phosphate (EPSP) synthase (1):
CBR_g26047

Amino acid metabolism > biosynthesis > shikimate family > shikimate pathway > chorismate synthase (1):
CBR_g41627

Identifier: 4.1.5.1
Parent bin: Amino acid metabolism > biosynthesis > shikimate family
Child terms with annotated genes: Amino acid metabolism > biosynthesis > shikimate family > shikimate pathway > 3-deoxy-D-arabino-heptulosonate 7-phosphate (DAHP) synthase (2); Amino acid metabolism > biosynthesis > shikimate family > shikimate pathway > 3-dehydroquinate synthase (1); Amino acid metabolism > biosynthesis > shikimate family > shikimate pathway > 3-dehydroquinate dehydratase and shikimate dehydrogenase (1); Amino acid metabolism > biosynthesis > shikimate family > shikimate pathway > shikimate kinase (1); Amino acid metabolism > biosynthesis > shikimate family > shikimate pathway > 5-enolpyruvyl-shikimate 3-phosphate (EPSP) synthase (1); Amino acid metabolism > biosynthesis > shikimate family > shikimate pathway > chorismate synthase (1)
